Organism: Botryotinia narcissicola. Proteins placed by automatic annotation (unreviewed entries).

Other members. Genes: BOTNAR_0024g00150 (A0A4Z1J5I0)

Pathway: biotin biosynthesis (cofactor biosynthesis) in Botryotinia narcissicola.
